NAD(+) biosynthesis in Sitta europaea

Class: Cofactor biosynthesis. Proteins placed by automatic annotation (unreviewed entries).

Sub-pathway: nicotinamide D-ribonucleotide from 5-phospho-alpha-D-ribose 1-diphosphate and nicotinamide
Step 1 of 1: nicotinamide phosphoribosyltransferase (EC 2.4.2.12). Genes: Nampt (SITEUR_R01522, A0A7L1UUE6)
  beta-nicotinamide D-ribonucleotide + diphosphate = 5-phospho-alpha-D-ribose 1-diphosphate + nicotinamide + H(+) [RHEA:16149]

Sub-pathway: nicotinate D-ribonucleotide from nicotinate
Step 1 of 1: nicotinate phosphoribosyltransferase (EC 6.3.4.21). Genes: Naprt (SITEUR_R00013, A0A7L1VHC0)
  5-phospho-alpha-D-ribose 1-diphosphate + nicotinate + ATP + H2O = nicotinate beta-D-ribonucleotide + ADP + phosphate + diphosphate [RHEA:36163]

Sub-pathway: deamido-NAD(+) from nicotinate D-ribonucleotide
Step 1 of 1: nicotinate-nucleotide adenylyltransferase (EC 2.7.7.18); nicotinamide-nucleotide adenylyltransferase (EC 2.7.7.1). Genes: Nmnat3 (SITEUR_R12634, A0A7L1V3M9), Nmnat1 (SITEUR_R10505, A0A7L1V9U3)
  nicotinate beta-D-ribonucleotide + ATP + H(+) = deamido-NAD(+) + diphosphate [RHEA:22860]
  beta-nicotinamide D-ribonucleotide + ATP + H(+) = diphosphate + NAD(+) [RHEA:21360]

Not placed at a step:
Other members. Genes: Nadsyn1 (SITEUR_R02676, A0A7L1V8L1), Qprt (SITEUR_R10179, A0A7L1VN44)
